L-serine biosynthesis in Thermus arciformis

Class: Amino-acid biosynthesis. Proteins placed by automatic annotation (unreviewed entries).

Sub-pathway: L-serine from 3-phospho-D-glycerate
Step 1 of 3: phosphoglycerate dehydrogenase (EC 1.1.1.95); 2-oxoglutarate reductase (EC 1.1.1.399). Genes: SAMN04488243_1127 (A0A1G7G2W6)
  (2R)-3-phosphoglycerate + NAD(+) = 3-phosphooxypyruvate + NADH + H(+) [RHEA:12641]
  (R)-2-hydroxyglutarate + NAD(+) = 2-oxoglutarate + NADH + H(+) [RHEA:49612]
